Organism: Cenchrus purpureus
Source: MapMan bin assignment (PLAZA 5.0)

Genes assigned to this bin (29):
GWHGAORA012029, GWHGAORA010646, GWHGAORA003419, GWHGAORA011885, GWHGAORA034952, GWHGAORA051744, GWHGAORA065445, GWHGAORA040481, GWHGAORA046194, GWHGAORA018853, GWHGAORA065381, GWHGAORA014365, GWHGAORA036983, GWHGAORA054976, GWHGAORA058555, GWHGAORA018010, GWHGAORA051750, GWHGAORA046140, GWHGAORA015544, GWHGAORA038411, GWHGAORA042959, GWHGAORA040261, GWHGAORA005547, GWHGAORA062994, GWHGAORA030253,
GWHGAORA052458, GWHGAORA010863, GWHGAORA026646, GWHGAORA011911

MapMan bin: Solute transport > primary active transport > P-type ATPase superfamily > P2 family > P2B-type calcium cation-transporting ATPase (ACA)
Identifier: 24.1.2.2.2
Parent bin: Solute transport > primary active transport > P-type ATPase superfamily > P2 family
